EMBL GEMs Paracoccus zeaxanthinifaciens ATCC 21588: Purine and Pyrimidine Biosynthesis
Organism: Paracoccus zeaxanthinifaciens ATCC 21588
22 reactions and 21 genes.
The model file names no subsystems; reactions are grouped by the subsystem or pathway that their identifiers have in BiGG, VMH, KEGG or MetaCyc, so a group may be only a fragment of its pathway.

1. Adenylosuccinate synthase, EC 6.3.4.4
   L-Aspartate + GTP + IMP -> N6-(1,2-Dicarboxyethyl)-AMP + GDP + 2 H+ + Phosphate  (cytosol)
   Genes: WP_022707314.1

2. Adenylsuccinate lyase, EC 4.3.2.2
   N6-(1,2-Dicarboxyethyl)-AMP <-> AMP + Fumarate  (cytosol)
   Genes: WP_022708180.1

3. Adenylosuccinate lyase, EC 4.3.2.2
   (S)-2-[5-Amino-1-(5-phospho-D-ribosyl)imidazole-4-carboxamido]succinate <-> 5-Amino-1-(5-Phospho-D-ribosyl)imidazole-4-carboxamide + Fumarate  (cytosol)
   Genes: WP_022708180.1

4. Phosphoribosylaminoimidazolecarboxamide formyltransferase, EC 2.1.2.3
   10-Formyltetrahydrofolate + 5-Amino-1-(5-Phospho-D-ribosyl)imidazole-4-carboxamide <-> 5-Formamido-1-(5-phospho-D-ribosyl)imidazole-4-carboxamide + 5,6,7,8-Tetrahydrofolate  (cytosol)
   Genes: WP_022707898.1

5. IMP cyclohydrolase, EC 3.5.4.10
   H2O + IMP <-> 5-Formamido-1-(5-phospho-D-ribosyl)imidazole-4-carboxamide  (cytosol)
   Genes: WP_022707898.1

6. Phosphoribosylglycinamide formyltransferase, EC 2.1.2.2
   10-Formyltetrahydrofolate + N1-(5-Phospho-D-ribosyl)glycinamide <-> N2-Formyl-N1-(5-phospho-D-ribosyl)glycinamide + H+ + 5,6,7,8-Tetrahydrofolate  (cytosol)
   Genes: WP_022706344.1

7. Phosphoribosylformylglycinamidine synthase, EC 6.3.5.3
   ATP + N2-Formyl-N1-(5-phospho-D-ribosyl)glycinamide + L-Glutamine + H2O -> ADP + 2-(Formamido)-N1-(5-phospho-D-ribosyl)acetamidine + L-Glutamate + H+ + Phosphate  (cytosol)
   Genes: WP_028725633.1

8. Phosphoribosylaminoimidazole synthase, EC 6.3.3.1
   ATP + 2-(Formamido)-N1-(5-phospho-D-ribosyl)acetamidine -> ADP + 5-amino-1-(5-phospho-D-ribosyl)imidazole + 2 H+ + Phosphate  (cytosol)
   Genes: WP_022706345.1

9. Phosphoribosylaminoimidazole carboxylase, EC 6.3.4.18
   5-amino-1-(5-phospho-D-ribosyl)imidazole + ATP + Bicarbonate -> 5-phosphoribosyl-5-carboxyaminoimidazole + ADP + H+ + Phosphate  (cytosol)
   Genes: WP_022706414.1

10. Phosphoribosylaminoimidazole carboxylase (mutase rxn), EC 5.4.99.18
   5-amino-1-(5-phospho-D-ribosyl)imidazole-4-carboxylate <-> 5-phosphoribosyl-5-carboxyaminoimidazole  (cytosol)
   Genes: WP_022706414.1 or WP_028725927.1

11. Fumarate dependent DHORD, EC 1.3.98.1
   (S)-Dihydroorotate + Fumarate -> Orotate + Succinate  (cytosol)

12. Orotate phosphoribosyltransferase, EC 2.4.2.10
   Orotidine 5'-phosphate + Diphosphate <-> Orotate + 5-Phospho-alpha-D-ribose 1-diphosphate  (cytosol)
   Genes: WP_022708173.1

13. Glutamine phosphoribosyldiphosphate amidotransferase, EC 2.4.2.14
   L-Glutamine + H2O + 5-Phospho-alpha-D-ribose 1-diphosphate -> L-Glutamate + Diphosphate + 5-Phospho-beta-D-ribosylamine  (cytosol)
   Genes: WP_022707961.1

14. Phosphoribosylglycinamide synthase, EC 6.3.4.13
   ATP + Glycine + 5-Phospho-beta-D-ribosylamine <-> ADP + N1-(5-Phospho-D-ribosyl)glycinamide + H+ + Phosphate  (cytosol)
   Genes: WP_022706345.1 or WP_022707538.1

15. Aspartate carbamoyltransferase, EC 2.1.3.2
   L-Aspartate + Carbamoyl phosphate -> N-Carbamoyl-L-aspartate + H+ + Phosphate  (cytosol)
   Genes: WP_022707278.1

16. Dihydroorotase, EC 3.5.2.3
   (S)-Dihydroorotate + H2O <-> N-Carbamoyl-L-aspartate + H+  (cytosol)
   Genes: WP_022707279.1 or WP_022708174.1

17. CTP synthase (glutamine), EC 6.3.4.2
   ATP + L-Glutamine + H2O + UTP -> ADP + CTP + L-Glutamate + 2 H+ + Phosphate  (cytosol)
   Genes: WP_022705712.1

18. IMP dehydrogenase, EC 1.1.1.205
   H2O + IMP + NAD+ -> H+ + NADH + Xanthosine 5'-phosphate  (cytosol)
   Genes: WP_022706756.1 or WP_022707336.1

19. GMP synthase, EC 6.3.5.2
   ATP + Ammonium + Xanthosine 5'-phosphate -> AMP + GMP + 2 H+ + Diphosphate  (cytosol)
   Genes: WP_022706571.1 or WP_022706722.1

20. GMP synthase, EC 6.3.5.2
   ATP + L-Glutamine + H2O + Xanthosine 5'-phosphate -> AMP + L-Glutamate + GMP + 2 H+ + Diphosphate  (cytosol)
   Genes: WP_022706571.1 or WP_022706722.1

21. Orotidine-5'-phosphate decarboxylase, EC 4.1.1.23
   H+ + Orotidine 5'-phosphate -> CO2 + UMP  (cytosol)
   Genes: WP_022705976.1

22. Phosphoribosylaminoimidazolesuccinocarboxamide synthase, EC 6.3.2.6
   5-amino-1-(5-phospho-D-ribosyl)imidazole-4-carboxylate + L-Aspartate + ATP -> (S)-2-[5-Amino-1-(5-phospho-D-ribosyl)imidazole-4-carboxamido]succinate + ADP + H+ + Phosphate  (cytosol)
   Genes: WP_022706587.1